Nitrogen metabolism in Paenibacillus wynnii DSM 18334
Subsystem of EMBL GEMs Paenibacillus wynnii DSM 18334, a genome-scale metabolic model of Paenibacillus wynnii DSM 18334. It holds 8 reactions and 6 genes.
The model file names no subsystems; reactions are grouped by the subsystem or pathway that their identifiers have in BiGG, VMH, KEGG or MetaCyc, so a group may be only a fragment of its pathway.

- Allantoin + H2O => Allantoate + H+ in the cytosol. Allantoinase (EC 3.5.2.5), no gene assigned.
- Ubiquinol-8 [cytosol] + Nitrate [periplasm] => Ubiquinone-8 [cytosol] + H2O [periplasm] + Nitrite [periplasm]. Nitrate reductase (Ubiquinol-8), no gene assigned.
- NADH + 2 Nitric oxide + 2 O2 => H+ + NAD+ + 2 Nitrate in the cytosol. Nitric oxide dioxygenase (EC 1.14.12.17), encoded by WP_036657673.1.
- 2 H+ + Nitrate + 2 Reduced ferredoxin => H2O + Nitrite + 2 Oxidized ferredoxin in the cytosol. Ferredoxin-nitrate reductase (EC 1.7.7.2), encoded by WP_036654597.1.
- NADPH + 2 Nitric oxide + 2 O2 => H+ + NADP+ + 2 Nitrate in the cytosol. Nitric oxide dioxygenase (EC 1.14.12.17), encoded by WP_036657673.1.
- 2 H+ + 2 Nitric oxide + 2 Rubredoxin reduced => H2O + Nitrous oxide + 2 Rubredoxin oxidized in the cytosol. Nitric oxide reductase (rubredoxin), encoded by WP_036658240.1 and WP_036658246.1.
- Menaquinol 8 [cytosol] + 2 Nitric oxide [periplasm] => Menaquinone 8 [cytosol] + H2O [periplasm] + Nitrous oxide [periplasm]. Nitric Oxide reductase (cytochrome b) periplasmic, encoded by WP_036650253.1.
- 2 H+ + H2O + (-)-Ureidoglycolate => CO2 + Glyoxylate + 2 Ammonium in the cytosol. Ureidoglycolate hydrolase (EC 3.5.3.19), encoded by WP_036649284.1.

Genes: WP_036654597.1, WP_036657673.1, WP_036658240.1, WP_036658246.1, WP_036650253.1, WP_036649284.1